Alanine and aspartate metabolism in Clostridium phoceensis DSM 100334
Subsystem of AGORA2 Clostridium phoceensis DSM 100334, a genome-scale metabolic model of Clostridium phoceensis DSM 100334, version 2.01. It holds 9 reactions and 18 genes.

reaction | equation | compartment | EC | gene rule | PMID
Alanine Racemase | L-alanine <=> D-alanine | cytosol | 5.1.1.1 | (BN1969_RS00030 or BN1969_RS07885 or BN1969_RS12260) or BN1969_RS03975 | -
D-alanine--D-alanine ligase (EC 6.3.2.4) | 2 D-alanine + ATP => ADP + D-Alanyl-D-alanine + H+ + phosphate | cytosol | 6.3.2.4 | BN1969_RS12815 | -
aspartase racemase | D-aspartate <=> L-aspartate | cytosol | 5.1.1.13 | BN1969_RS03975 | -
Argininosuccinate Synthase | L-aspartate + ATP + L-citrulline => AMP + N(omega)-(L-Arginino)succinate + H+ + Diphosphate | cytosol | 6.3.4.5 | BN1969_RS06250 | -
Argininosuccinate Lyase | N(omega)-(L-Arginino)succinate <=> L-arginine + Fumarate | cytosol | 4.3.2.1 | BN1969_RS06245 | -
Asparagine Synthase (Glutamine-Hydrolysing) | L-aspartate + ATP + L-glutamine + H2O => AMP + L-asparagine + L-glutamate + H+ + Diphosphate | cytosol | 6.3.5.4 | BN1969_RS03300 | -
L-Asparagine Amidohydrolase / Cyanoamino Acid Metabolism / Nitrogen Metabolism Ec:3.5.1.1 Ec:3.5.1.38 | L-asparagine + H2O => L-aspartate + Ammonium | cytosol | 3.5.1.38 | BN1969_RS07630 | -
asparagine synthetase | L-aspartate + ATP + Ammonium => AMP + L-asparagine + H+ + Diphosphate | cytosol | 6.3.1.1 | BN1969_RS05590 | -
Aspartate Transaminase | 2-Oxoglutarate + L-aspartate <=> L-glutamate + Oxaloacetate | cytosol | 2.6.1.1 | (BN1969_RS13645 or BN1969_RS04050 or BN1969_RS06185 or BN1969_RS04800 or BN1969_RS14160 or BN1969_RS08055 or BN1969_RS13205 or BN1969_RS00960) or BN1969_RS06185 | -

Genes: BN1969_RS12815, BN1969_RS00030, BN1969_RS07885, BN1969_RS12260, BN1969_RS03975, BN1969_RS06245, BN1969_RS06250, BN1969_RS03300, BN1969_RS05590, BN1969_RS13645, BN1969_RS04050, BN1969_RS06185, BN1969_RS04800, BN1969_RS14160, BN1969_RS08055, BN1969_RS13205, BN1969_RS00960, BN1969_RS07630